Flavonoid biosynthesis in Actinidia chinensis var. chinensis

Class: Secondary metabolite biosynthesis. Proteins placed by automatic annotation (unreviewed entries).

Other members. Genes: CEY00_Acc27670 (A0A2R6PL43), CEY00_Acc27669 (A0A2R6PLC7), CEY00_Acc03850 (A0A2R6RTV1), CEY00_Acc03848 (A0A2R6RTW7)
